Organism: Homo sapiens

Components:
1. SCAMP1 (Secretory carrier-associated membrane protein 1, UniProt O15126)
2. HOXD4 (Homeobox protein Hox-D4, UniProt P09016)
3. PRKCI (Protein kinase C iota type, UniProt P41743)
4. AFDN (Afadin, UniProt P55196)
5. CDK5 (Cyclin-dependent kinase 5, UniProt Q00535)
6. TJP1 (Tight junction protein 1, UniProt Q07157)
7. DDR1 (Epithelial discoidin domain-containing receptor 1, UniProt Q08345)
8. IL13RA2 (Interleukin-13 receptor subunit alpha-2, UniProt Q14627)
9. ELOC (Elongin-C, UniProt Q15369)
10. COLEC12 (Collectin-12, UniProt Q5KU26)
11. VPS13B (Intermembrane lipid transfer protein VPS13B, UniProt Q7Z7G8)
12. DDB2 (DNA damage-binding protein 2, UniProt Q92466)
13. TMEM186 (Transmembrane protein 186, UniProt Q96B77)
14. MAGI1 (Membrane-associated guanylate kinase, WW and PDZ domain-containing protein 1, UniProt Q96QZ7)
15. CADM1 (Cell adhesion molecule 1, UniProt Q9BY67)
16. METTL9 (Protein-L-histidine N-pros-methyltransferase, UniProt Q9H1A3)
17. NECTIN3 (Nectin-3, UniProt Q9NQS3)
18. EVA1B (Protein eva-1 homolog B, UniProt Q9NVM1)
19. PURG (Purine-rich element-binding protein gamma, UniProt Q9UJV8)
20. SNX7 (Sorting nexin-7, UniProt Q9UNH6)
21. SAMD4A (Protein Smaug homolog 1, UniProt Q9UPU9)
22. SSX2IP (Afadin- and alpha-actinin-binding protein, UniProt Q9Y2D8)

Evidence: machine learning method evidence used in automatic assertion (ECO:0008004)

Complex: Predicted complex AFDN-CADM1-CDK5-COLEC12 and others
Complex Portal accession: CPX-26045